Sulfur metabolism in Carassius auratus

Class: Energy metabolism. Proteins placed by automatic annotation (unreviewed entries).

Member: sulfite oxidase (EC 1.8.3.1). Genes: suox (A0A6P6MNU3)
  sulfite + O2 + H2O = sulfate + H2O2 [RHEA:24600]
